Organism: Pedobacter rhizosphaerae. Proteins placed by automatic annotation (unreviewed entries).

Member: tRNA-guanosine(34) preQ1 transglycosylase (EC 2.4.2.29). Genes: tgt (SAMN04488023_10271, A0A1H9JTY3)
  7-aminomethyl-7-carbaguanine + guanosine(34) in tRNA = 7-aminomethyl-7-carbaguanosine(34) in tRNA + guanine [RHEA:24104]
Member: S-adenosylmethionine:tRNA ribosyltransferase-isomerase (EC 2.4.99.17). Genes: queA (SAMN04488023_10519, A0A1H9LZ25)
  7-aminomethyl-7-carbaguanosine(34) in tRNA + S-adenosyl-L-methionine = epoxyqueuosine(34) in tRNA + adenine + L-methionine + 2 H(+) [RHEA:32155]
Member: epoxyqueuosine reductase (EC 1.17.99.6). Genes: queG (SAMN04488023_10551, A0A1H9M0Y2)
  epoxyqueuosine(34) in tRNA + AH2 = queuosine(34) in tRNA + A + H2O [RHEA:32159]

Pathway: tRNA-queuosine biosynthesis (trna modification) in Pedobacter rhizosphaerae.
